Organism: Leclercia adecarboxylata USDA-ARS-USMARC-60222, genome GCF_001518835.1 (Gammaproteobacteria); 7 of 8 orthologous groups of one pathway present.

- PlsB, Glycerol-3-phosphate O-acyltransferase (COG2937; EC 2.3.1.15): APT61_RS20955 (WP_032615963.1, 809 aa)
  sn-glycerol 3-phosphate + an acyl-CoA = a 1-acyl-sn-glycero-3-phosphate + CoA
- PlsC, 1-acyl-sn-glycerol-3-phosphate acyltransferase (COG0204; EC 2.3.1.51): APT61_RS00145 (WP_059306924.1, 302 aa), APT61_RS01405 (WP_059307022.1, 271 aa), APT61_RS03690 (WP_032614146.1, 245 aa), APT61_RS04390 (WP_032613775.1, 719 aa)
  a 1-acyl-sn-glycero-3-phosphate + an acyl-CoA = a 1,2-diacyl-sn-glycero-3-phosphate + CoA
- CdsA, CDP-diglyceride synthetase (COG0575; EC 2.7.7.41): APT61_RS18230 (WP_032616617.1, 285 aa)
  a 1,2-diacyl-sn-glycero-3-phosphate + CTP + H(+) = a CDP-1,2-diacyl-sn-glycerol + diphosphate
- Cls, Phosphatidylserine/phosphatidylglycerophosphate/cardiolipin synthase (COG1502; EC 2.7.8.8): APT61_RS05715 (WP_059307382.1, 451 aa), APT61_RS09430 (WP_032611248.1, 486 aa), APT61_RS14210 (WP_167347891.1, 494 aa), APT61_RS15785 (WP_059308462.1, 413 aa)
  a CDP-1,2-diacyl-sn-glycerol + L-serine = a 1,2-diacyl-sn-glycero-3-phospho-L-serine + CMP + H(+)
- Psd, Phosphatidylserine decarboxylase (COG0688; EC 4.1.1.65): APT61_RS20400 (WP_032616169.1, 322 aa)
  a 1,2-diacyl-sn-glycero-3-phospho-L-serine + H(+) = a 1,2-diacyl-sn-glycero-3-phosphoethanolamine + CO2
- PgsA, Phosphatidylglycerophosphate synthase (COG0558; EC 2.7.8.5): APT61_RS08215 (WP_032612063.1, 182 aa), APT61_RS13215 (WP_059308170.1, 210 aa)
  a CDP-1,2-diacyl-sn-glycerol + sn-glycerol 3-phosphate = a 1,2-diacyl-sn-glycero-3-phospho-(1'-sn-glycero-3'-phosphate) + CMP + H(+)
- PgpB, Membrane-associated phospholipid phosphatase (COG0671; EC 3.1.3.27): APT61_RS09575 (WP_059307716.1, 254 aa), APT61_RS15435 (WP_032617247.1, 202 aa)
  a 1,2-diacyl-sn-glycero-3-phospho-(1'-sn-glycero-3'-phosphate) + H2O = a 1,2-diacyl-sn-glycero-3-phospho-(1'-sn-glycerol) + phosphate
Not found in this genome: PgpA (COG1267)

Pathway or system: Phospholipid biosynthesis.
